Chorismate biosynthesis in Haloferax prahovense DSM 18310

Class: Metabolic intermediate biosynthesis. Proteins placed by automatic annotation (unreviewed entries).

Sub-pathway: chorismate from D-erythrose 4-phosphate and phosphoenolpyruvate
Step 3 of 7: 3-dehydroquinate dehydratase (EC 4.2.1.10). Genes: aroD (C457_03166, M0GMY5)
  3-dehydroquinate = 3-dehydroshikimate + H2O [RHEA:21096]
Step 4 of 7: shikimate dehydrogenase (NADP(+)) (EC 1.1.1.25). Genes: aroE (C457_03751, M0GLH3)
  shikimate + NADP(+) = 3-dehydroshikimate + NADPH + H(+) [RHEA:17737]
Step 5 of 7: shikimate kinase (EC 2.7.1.71). Genes: aroK (C457_06921, M0GHM5)
  shikimate + ATP = 3-phosphoshikimate + ADP + H(+) [RHEA:13121]
Step 6 of 7: 3-phosphoshikimate 1-carboxyvinyltransferase (EC 2.5.1.19). Genes: aroA (C457_06836, M0GLL5)
  3-phosphoshikimate + phosphoenolpyruvate = 5-O-(1-carboxyvinyl)-3-phosphoshikimate + phosphate [RHEA:21256]
Step 7 of 7: chorismate synthase (EC 4.2.3.5). Genes: aroC (C457_06821, M0GHK0)
  5-O-(1-carboxyvinyl)-3-phosphoshikimate = chorismate + phosphate [RHEA:21020]
